Organism: Muriicola jejuensis. Proteins placed by automatic annotation (unreviewed entries).

Member: 6-carboxytetrahydropterin synthase (EC 4.1.2.50). Genes: GWK09_01505 (A0A6P0U7D6), GWK09_06175 (A0A6P0UA74)
  7,8-dihydroneopterin 3'-triphosphate + H2O = 6-carboxy-5,6,7,8-tetrahydropterin + triphosphate + acetaldehyde + 2 H(+) [RHEA:27966]
Member: 7-carboxy-7-deazaguanine synthase (EC 4.3.99.3). Genes: queE (GWK09_08560, A0A6P0UK20)
  6-carboxy-5,6,7,8-tetrahydropterin + H(+) = 7-carboxy-7-carbaguanine + NH4(+) [RHEA:27974]

Pathway: 7-cyano-7-deazaguanine biosynthesis (purine metabolism) in Muriicola jejuensis.
